Organism: Gallus gallus

Ligands in cell-cell communication lists:
[this receptor]: listed by ConnectomeDB2025; inferred from the human pair; PMID 18227064

Receptor: LRFN5